One subsystem of AGORA2 Lysinibacillus sphaericus OT4b49, a genome-scale metabolic model of Lysinibacillus sphaericus OT4b49, version 2.01: 22 reactions and 26 genes.
Reactions are grouped by the subsystem they have in other AGORA2 strains.

reaction | equation | compartment | EC | gene rule | PMID
aspartate kinase, irreversible | L-aspartate + ATP → 4-Phospho-L-aspartate + ADP | cytoplasm | - | Lysinibacillus_sphaericus_OT4b49__.RAST.CDS.1277 or Lysinibacillus_sphaericus_OT4b49__.RAST.CDS.2825 | -
aspartate-semialdehyde dehydrogenase | L-Aspartate 4-semialdehyde + NADP+ + phosphate ⇌ 4-Phospho-L-aspartate + H+ + NADPH | cytoplasm | 1.2.1.11 | Lysinibacillus_sphaericus_OT4b49__.RAST.CDS.473 | -
pro-D[c]:oxygen oxidoreductase (deaminating) | O2 + D-proline → 1-pyrroline-2-carboxylate + Hydrogen peroxide + H+ | cytoplasm | 1.4.3.3 | Lysinibacillus_sphaericus_OT4b49__.RAST.CDS.3562 | -
glycine hydroxymethyltransferase | L-serine + 5,6,7,8-Tetrahydrofolate → Glycine + H2O + 5,10-Methylenetetrahydrofolate | cytoplasm | - | Lysinibacillus_sphaericus_OT4b49__.RAST.CDS.4523 | -
glycine-cleavage complex | Glycine + H+ + Lipoylprotein → S-Aminomethyldihydrolipoylprotein + CO2 | cytoplasm | 1.4.4.2 | Lysinibacillus_sphaericus_OT4b49__.RAST.CDS.2445 or Lysinibacillus_sphaericus_OT4b49__.RAST.CDS.2446 | -
glycine cleavage complex | S-Aminomethyldihydrolipoylprotein + 5,6,7,8-Tetrahydrofolate → Dihydrolipolprotein + 5,10-Methylenetetrahydrofolate + Ammonium | cytoplasm | 2.1.2.10 | Lysinibacillus_sphaericus_OT4b49__.RAST.CDS.2447 and Lysinibacillus_sphaericus_OT4b49__.RAST.CDS.3145 | -
glycine-cleavage complex | Dihydrolipolprotein + NAD+ → H+ + Lipoylprotein + NADH | cytoplasm | 1.8.1.4 | Lysinibacillus_sphaericus_OT4b49__.RAST.CDS.151 or (unknown gene and Lysinibacillus_sphaericus_OT4b49__.RAST.CDS.3145) or (Lysinibacillus_sphaericus_OT4b49__.RAST.CDS.3145 and Lysinibacillus_sphaericus_OT4b49__.RAST.CDS.2446 and Lysinibacillus_sphaericus_OT4b49__.RAST.CDS.2445) | -
glycine C-acetyltransferase | Acetyl-CoA + Glycine ⇌ L-2-amino-3-oxobutanoic acid + CoA | cytoplasm | 2.3.1.29 | Lysinibacillus_sphaericus_OT4b49__.RAST.CDS.4427 | -
Threonine Aldolase | L-threonine ⇌ Acetaldehyde + Glycine | cytoplasm | 4.1.2.5 | Lysinibacillus_sphaericus_OT4b49__.RAST.CDS.1349 | -
homoserine dehydrogenase (NADH) | L-homoserine + NAD+ ⇌ L-Aspartate 4-semialdehyde + H+ + NADH | cytoplasm | 1.1.1.3 | Lysinibacillus_sphaericus_OT4b49__.RAST.CDS.4365 | -
homoserine dehydrogenase (NADPH) | L-homoserine + NADP+ ⇌ L-Aspartate 4-semialdehyde + H+ + NADPH | cytoplasm | 1.1.1.3 | Lysinibacillus_sphaericus_OT4b49__.RAST.CDS.4365 | -
homoserine kinase | ATP + L-homoserine → ADP + H+ + O-phosphonato-L-homoserine(2-) | cytoplasm | 2.7.1.39 | Lysinibacillus_sphaericus_OT4b49__.RAST.CDS.3625 | -
Threonine Synthase | H2O + O-phosphonato-L-homoserine(2-) → phosphate + L-threonine | cytoplasm | 4.2.3.1 | Lysinibacillus_sphaericus_OT4b49__.RAST.CDS.3624 | -
L-threonine dehydrogenase | NAD+ + L-threonine → L-2-amino-3-oxobutanoic acid + H+ + NADH | cytoplasm | 1.1.1.103 | Lysinibacillus_sphaericus_OT4b49__.RAST.CDS.4443 | -
L-Threonine Deaminase | L-threonine → 2-Oxobutanoate + Ammonium | cytoplasm | 4.3.1.19 | Lysinibacillus_sphaericus_OT4b49__.RAST.CDS.4449 or Lysinibacillus_sphaericus_OT4b49__.RAST.CDS.3093 | -
3-Phospho-D-glycerateNAD+ 2-oxidoreductase | 3-Phospho-D-glycerate + NAD+ ⇌ 3-phosphonatooxypyruvate(3-) + H+ + NADH | cytoplasm | 1.1.1.95 | Lysinibacillus_sphaericus_OT4b49__.RAST.CDS.1730 or Lysinibacillus_sphaericus_OT4b49__.RAST.CDS.3294 | -
Phosphoserine Transaminase | 3-phosphonatooxypyruvate(3-) + L-glutamate → 2-Oxoglutarate + O-Phospho-L-serine | cytoplasm | 2.6.1.52 | Lysinibacillus_sphaericus_OT4b49__.RAST.CDS.2508 or Lysinibacillus_sphaericus_OT4b49__.RAST.CDS.2509 | -
sarcosine oxidase | H2O + O2 + Sarcosine → formaldehyde + Glycine + Hydrogen peroxide | cytoplasm | 1.5.3.1 | unknown gene and Lysinibacillus_sphaericus_OT4b49__.RAST.CDS.3566 | -
d_Serine deaminase | D-serine → Ammonium + Pyruvate | cytoplasm | 4.3.1.18 | Lysinibacillus_sphaericus_OT4b49__.RAST.CDS.1007 | -
serine-pyruvate aminotransferase | Pyruvate + L-serine ⇌ L-alanine + 3-hydroxypyruvate | cytoplasm | 2.6.1.51 | unknown gene and Lysinibacillus_sphaericus_OT4b49__.RAST.CDS.778 | -
glycerate dehydrogenase | H+ + 3-hydroxypyruvate + NADH ⇌ D-glycerate + NAD+ | cytoplasm | 1.1.1.29 | Lysinibacillus_sphaericus_OT4b49__.RAST.CDS.4375 | -
Glycerate dehydrogenase (NADP) | H+ + 3-hydroxypyruvate + NADPH ⇌ D-glycerate + NADP+ | cytoplasm | 1.1.1.79, 1.1.1.81 | Lysinibacillus_sphaericus_OT4b49__.RAST.CDS.4375 | -

Genes: Lysinibacillus_sphaericus_OT4b49__.RAST.CDS.473, Lysinibacillus_sphaericus_OT4b49__.RAST.CDS.1277, Lysinibacillus_sphaericus_OT4b49__.RAST.CDS.2825, Lysinibacillus_sphaericus_OT4b49__.RAST.CDS.3562, Lysinibacillus_sphaericus_OT4b49__.RAST.CDS.2445, Lysinibacillus_sphaericus_OT4b49__.RAST.CDS.2446, Lysinibacillus_sphaericus_OT4b49__.RAST.CDS.2447, Lysinibacillus_sphaericus_OT4b49__.RAST.CDS.3145, Lysinibacillus_sphaericus_OT4b49__.RAST.CDS.151, Lysinibacillus_sphaericus_OT4b49__.RAST.CDS.4523, Lysinibacillus_sphaericus_OT4b49__.RAST.CDS.4427, Lysinibacillus_sphaericus_OT4b49__.RAST.CDS.4375, Lysinibacillus_sphaericus_OT4b49__.RAST.CDS.4365, Lysinibacillus_sphaericus_OT4b49__.RAST.CDS.3625, Lysinibacillus_sphaericus_OT4b49__.RAST.CDS.1730, Lysinibacillus_sphaericus_OT4b49__.RAST.CDS.3294, Lysinibacillus_sphaericus_OT4b49__.RAST.CDS.2508, Lysinibacillus_sphaericus_OT4b49__.RAST.CDS.2509, Lysinibacillus_sphaericus_OT4b49__.RAST.CDS.3566, Lysinibacillus_sphaericus_OT4b49__.RAST.CDS.1007, Lysinibacillus_sphaericus_OT4b49__.RAST.CDS.778, Lysinibacillus_sphaericus_OT4b49__.RAST.CDS.1349, Lysinibacillus_sphaericus_OT4b49__.RAST.CDS.4443, Lysinibacillus_sphaericus_OT4b49__.RAST.CDS.4449, Lysinibacillus_sphaericus_OT4b49__.RAST.CDS.3093, Lysinibacillus_sphaericus_OT4b49__.RAST.CDS.3624

Subsystem: Glycine, serine, alanine, and threonine metabolism